Biotin biosynthesis in Coraliomargarita akajimensis DSM 45221

Class: Cofactor biosynthesis. Proteins placed by automatic annotation (unreviewed entries).

Sub-pathway: 7,8-diaminononanoate from 8-amino-7-oxononanoate (SAM route)
Step 1 of 1: adenosylmethionine--8-amino-7-oxononanoate transaminase (EC 2.6.1.62). Genes: bioA (Caka_0764, D5EPQ1)
  (8S)-8-amino-7-oxononanoate + S-adenosyl-L-methionine = S-adenosyl-4-methylsulfanyl-2-oxobutanoate + (7R,8S)-7,8-diammoniononanoate [RHEA:16861]

Sub-pathway: biotin from 7,8-diaminononanoate
Step 2 of 2: biotin synthase (EC 2.8.1.6). Genes: bioB (Caka_0765, D5EPQ2)
  (4R,5S)-dethiobiotin + (sulfur carrier)-SH + 2 reduced [2Fe-2S]-[ferredoxin] + 2 S-adenosyl-L-methionine = (sulfur carrier)-H + biotin + 2 5'-deoxyadenosine + 2 L-methionine + 2 oxidized [2Fe-2S]-[ferredoxin] [RHEA:22060]

Not placed at a step:
Member: 8-amino-7-oxononanoate synthase (EC 2.3.1.47); dethiobiotin synthase (EC 6.3.3.3). Genes: bioD (Caka_0766, D5EPQ3)
  6-carboxyhexanoyl-[ACP] + L-alanine + H(+) = (8S)-8-amino-7-oxononanoate + holo-[ACP] + CO2 [RHEA:42288]
  (7R,8S)-7,8-diammoniononanoate + CO2 + ATP = (4R,5S)-dethiobiotin + ADP + phosphate + 3 H(+) [RHEA:15805]
